D-galactose degradation I (Leloir pathway)

Organism: Catharanthus roseus
Source: CroseusCyc enzyme list, placed on PMN pathways by enzyme name (computationally predicted pathway/genome database)

Reactions in order:
1. UDP-α-D-galactose <=> UDP-α-D-glucose (EC 5.1.3.2; UDPGLUCEPIM-RXN)
   enzyme: UDP-glucose 4-epimerase, encoded by CRO_132076, CRO_135940, CRO_134279, CRO_133008, CRO_130148, CRO_130170
   follows step 4
2. β-D-galactopyranose => α-D-galactopyranose (EC 5.1.3.3; ALDOSE1EPIM-RXN)
   enzyme: aldose 1-epimerase, encoded by CRO_137816, CRO_137817, CRO_131147, CRO_110225, CRO_128059
3. α-D-galactopyranose + ATP => H+ + α-D-galactose 1-phosphate + ADP (EC 2.7.1.6; GALACTOKIN-RXN)
   enzyme: galactokinase, encoded by CRO_134279, CRO_130170
4. UDP-α-D-glucose + α-D-galactose 1-phosphate => UDP-α-D-galactose + α-D-glucopyranose 1-phosphate (EC 2.7.7.12; GALACTURIDYLYLTRANS-RXN)
   no enzyme is linked to this step in the database
   follows step 1
5. α-D-glucopyranose 1-phosphate <=> D-glucopyranose 6-phosphate (EC 5.4.2.2; PHOSPHOGLUCMUT-RXN)
   enzyme: phosphoglucomutase, encoded by CRO_126882, CRO_123294, CRO_105986, CRO_106026

Genes (15): CRO_132076, CRO_135940, CRO_134279, CRO_133008, CRO_130148, CRO_130170, CRO_137816, CRO_137817, CRO_131147, CRO_110225, CRO_128059, CRO_126882, CRO_123294, CRO_105986, CRO_106026

Identifier: PWY-6317
Synonyms: Leloir pathway
Pathway class: Galactose Degradation
Linked pathways: β-D-galactopyranose -> lactose degradation III; α-D-glucopyranose 1-phosphate -> glucose and glucose-1-phosphate degradation; D-glucopyranose 6-phosphate -> glycolysis I (from glucose 6-phosphate)
Evidence in the reference record: experimental

Summary (from the reference record of this pathway):
Summary from MetaCyc: The enzymes of the Leloir pathway (here named galactose degradation I (Leloir pathway)) catalyze the conversion of D-galactose to the more metabolically versatile D-glucopyranose 6-phosphate. This pathway is required since galactose itself cannot be used for glycolysis directly. In most organisms five enzymes are required to catalyze this conversion: a galactose-1-epimerase, a galactokinase, a galactose-1-phosphate uridylyltransferase, a UDP-glucose 4-epimerase, and a β-phosphoglucomutase. Galactose-1-epimerase participates by producing the galactokinase substrate α-D-galactose from its β-anomer [PMID 8647345]. The only product of this pathway is β-D-glucose 6-phosphate. The other product, UDP-α-D-glucose, is consumed by galactose-1-phosphate uridylyltransferase, forming a cycle. The cycle requires an initial amount of UDP-α-D-glucose, which is produced by EC 2.7.7.9, UTP—glucose-1-phosphate uridylyltransferase. The only difference between this pathway and the one described in D-galactose degradation V (Leloir pathway) is at the end of the pathway. Here α-D-glucose 1-phosphate first mutarotates spontaneously to form β-D-glucose 1-phosphate, which is converted to β-D-glucose 6-phosphate by EC 5.4.2.6, β-phosphoglucomutase. In D-galactose degradation V (Leloir pathway) α-D-glucose 1-phosphate is converted directly to D-glucopyranose 6-phosphate by the action of EC 5.4.2.2, phosphoglucomutase (α-D-glucose-1,6-bisphosphate-dependent) or EC 5.4.2.5, phosphoglucomutase (glucose-cofactor).
